# RNA processing > messenger ribonucleoparticle (mRNP) export > TREX/THO mRNP trafficking complex > mRNA export adaptor activities > mRNA-binding adaptor (ALY/Tho4)

Organism: Schrenkiella parvula
Source: MapMan bin assignment (PLAZA 5.0)

Genes assigned to this bin (4):
- Sp7g04340
- Sp6g21630
- Sp5g21330
- Sp6g39980

Identifier: 16.10.1.2.1
Parent bin: RNA processing > messenger ribonucleoparticle (mRNP) export > TREX/THO mRNP trafficking complex > mRNA export adaptor activities
